PlantSEED subsystem: Cyclopropane and cyclopropene fatty acids biosynthesis

Organism: Eutrema salsugineum. PlantSEED functional roles with their genes and reactions; genes were assigned by protein similarity to curated Arabidopsis enzymes.

Cyclopropane-fatty-acyl-phospholipid synthase (EC 2.1.1.79), plant type
  genes: Thhalv10020040m, Thhalv10020039m, Thhalv10020049m, Thhalv10022172m
  S-Adenosyl-L-methionine + Phospholipid-Olefinic-Fatty-Acids <=> S-Adenosyl-homocysteine + H+ + Phospholipid-Cyclopropane-Fatty-Acids
  S-Adenosyl-L-methionine + Oleate <=> S-Adenosyl-homocysteine + H+ + dihydrosterculate

Class: Fatty acids

MetaCyc pathways covered: sterculate biosynthesis; cyclopropane fatty acid (CFA) biosynthesis